MapMan bin: RNA biosynthesis > RNA polymerase II-dependent transcription > transcription elongation > PAF1C transcription initiation and elongation complex > component VIP5/RTF1
Species: Schrenkiella parvula
Database: MapMan bin assignment (PLAZA 5.0)
Identifier: 15.3.5.1.3
Parent bin: RNA biosynthesis > RNA polymerase II-dependent transcription > transcription elongation > PAF1C transcription initiation and elongation complex

Genes assigned to this bin (1):
- Sp2g03480
